# RNA polymerase - Oceaniferula spumae
KEGG pathway osu03020
Organism: Oceaniferula spumae (Prokaryotes > Bacteria > Verrucomicrobiota > Oceaniferula)
Genes are placed on KEGG's reference pathway by orthology. The organism may not use every step.
Class: Genetic Information Processing > Transcription

## Genes
rpoB (NT6N_13940): (GenBank) DNA-directed RNA polymerase subunit beta [K03043; EC 2.7.7.6]
rpoC (NT6N_13930): (GenBank) DNA-directed RNA polymerase subunit beta' [K03046; EC 2.7.7.6]
rpoA (NT6N_00230): (GenBank) DNA-directed RNA polymerase subunit alpha [K03040; EC 2.7.7.6]
NT6N_05620: hypothetical protein [K03060; EC 2.7.7.6]
